Thiamine diphosphate biosynthesis in Natrinema gari JCM 14663

Class: Cofactor biosynthesis. Proteins placed by automatic annotation (unreviewed entries).

Sub-pathway: 4-methyl-5-(2-phosphoethyl)-thiazole from 5-(2-hydroxyethyl)-4-methylthiazole
Step 1 of 1: hydroxyethylthiazole kinase (EC 2.7.1.50). Genes: thiM (C486_12526, L9YY83)
  5-(2-hydroxyethyl)-4-methylthiazole + ATP = 4-methyl-5-(2-phosphooxyethyl)-thiazole + ADP + H(+) [RHEA:24212]

Sub-pathway: thiamine phosphate from 4-amino-2-methyl-5-diphosphomethylpyrimidine and 4-methyl-5-(2-phosphoethyl)-thiazole
Step 1 of 1: thiamine phosphate synthase (EC 2.5.1.3). Genes: thiE (C486_12521, L9YYN0)
  2-(2-carboxy-4-methylthiazol-5-yl)ethyl phosphate + 4-amino-2-methyl-5-(diphosphooxymethyl)pyrimidine + 2 H(+) = thiamine phosphate + CO2 + diphosphate [RHEA:47848]
  2-[(2R,5Z)-2-carboxy-4-methylthiazol-5(2H)-ylidene]ethyl phosphate + 4-amino-2-methyl-5-(diphosphooxymethyl)pyrimidine + 2 H(+) = thiamine phosphate + CO2 + diphosphate [RHEA:47844]
  4-methyl-5-(2-phosphooxyethyl)-thiazole + 4-amino-2-methyl-5-(diphosphooxymethyl)pyrimidine + H(+) = thiamine phosphate + diphosphate [RHEA:22328]

Sub-pathway: thiamine diphosphate from thiamine phosphate
Step 1 of 1: thiamine-phosphate kinase (EC 2.7.4.16). Genes: thiL (C486_09095, L9Z3I4)
  thiamine phosphate + ATP = thiamine diphosphate + ADP [RHEA:15913]

Not placed at a step:
Member: tRNA uracil 4-sulfurtransferase (EC 2.8.1.4). Genes: thiI (C486_20063, L9YN48)
  [ThiI sulfur-carrier protein]-S-sulfanyl-L-cysteine + a uridine in tRNA + 2 reduced [2Fe-2S]-[ferredoxin] + ATP + H(+) = [ThiI sulfur-carrier protein]-L-cysteine + a 4-thiouridine in tRNA + 2 oxidized [2Fe-2S]-[ferredoxin] + AMP + diphosphate [RHEA:24176]
  [ThiS sulfur-carrier protein]-C-terminal Gly-Gly-AMP + S-sulfanyl-L-cysteinyl-[cysteine desulfurase] + AH2 = [ThiS sulfur-carrier protein]-C-terminal-Gly-aminoethanethioate + L-cysteinyl-[cysteine desulfurase] + A + AMP + 2 H(+) [RHEA:43340]
Member: phosphomethylpyrimidine synthase (EC 4.1.99.17). Genes: thiC (C486_15999, L9YVX0)
  5-amino-1-(5-phospho-beta-D-ribosyl)imidazole + S-adenosyl-L-methionine = 4-amino-2-methyl-5-(phosphooxymethyl)pyrimidine + CO + 5'-deoxyadenosine + formate + L-methionine + 3 H(+) [RHEA:24840]
Member: sulfide-dependent adenosine diphosphate thiazole synthase (EC 2.4.2.59). Genes: thi4 (C486_16410, L9YTQ9)
  hydrogen sulfide + glycine + NAD(+) = ADP-5-ethyl-4-methylthiazole-2-carboxylate + nicotinamide + 3 H2O + H(+) [RHEA:55704]
